Organism: Kalanchoe laxiflora
Source: KlaxifloraCyc enzyme list, placed on PMN pathways by enzyme name (computationally predicted pathway/genome database)

Reaction steps:
1. formaldehyde + glutathione => S-(hydroxymethyl)glutathione (EC 4.4.1.22; spontaneous)
2. S-(hydroxymethyl)glutathione + NAD(P)+ => S-formylglutathione + NAD(P)H + H+ (EC 1.1.1.284)
   enzyme: S-(hydroxymethyl)glutathione dehydrogenase, encoded by Kalax.0024s0025, Kalax.1199s0008, Kalax.0444s0036
3. S-formylglutathione + H2O => H+ + formate + glutathione (EC 3.1.2.12)
   enzyme: S-formylglutathione hydrolase, encoded by Kalax.0544s0032, Kalax.0905s0015

Genes (5): Kalax.0024s0025, Kalax.1199s0008, Kalax.0444s0036, Kalax.0544s0032, Kalax.0905s0015

This is the pathway formaldehyde oxidation II (glutathione-dependent)

Identifier: PWY-1801
Synonyms: formaldehyde oxidation II (GSH-dependent)
Pathway class: Formaldehyde Oxidation
Evidence in the reference record: experimental

Summary (from the reference record of this pathway):
This pathway is required for the detoxification of formaldehyde and occurs in both bacteria and eukaryotes. Two enzymes involved in this pathway have been characterized in Arabidopsis thaliana: S-formylglutathione hydrolase [PMID 11888210] and glutathione-dependent formaldehyde dehydrogenase [PMID 8944774, 17087482].
